Gut microbiome atlas model msp_1745: Biotin metabolism
Organism: Candidatus Melainabacteria bacterium js4906-23-3 S14 33 15 (metagenomic species pangenome msp_1745)
5 reactions.
The model file names no subsystems; reactions are grouped by the subsystem or pathway that their identifiers have in BiGG, VMH, KEGG or MetaCyc, so a group may be only a fragment of its pathway.

- PPi + Biotinyl-5-AMP → ATP + H+ + BIOT in the cytosol. Biotin:CoA ligase (AMP-forming) (EC 6.2.1.11, 6.3.4.9, 6.3.4.10, 6.3.4.11, 6.3.4.15), no gene assigned.
- ATP + CO2 + 7-8-Diaminononanoate → ADP + Phosphate + 3 H+ + Dethiobiotin in the cytosol. 7,8-Diaminononanoate:carbon-dioxide cyclo-ligase (EC 6.3.3.3), no gene assigned.
- L-Alanine + H+ + Pimeloyl-CoA → CoA + CO2 + 8-Amino-7-oxononanoate in the cytosol. 6-Carboxyhexanoyl-CoA:L-alanine C-carboxyhexanoyltransferase (EC 2.3.1.47), no gene assigned.
- 7-8-Diaminononanoate + S-Adenosyl-4-methylthio-2-oxobutanoate → S-Adenosyl-L-methionine + 8-Amino-7-oxononanoate in the cytosol. S-Adenosyl-L-methionine:8-amino-7-oxononanoate aminotransferase (EC 2.6.1.62), no gene assigned.
- Biotinyl-5-AMP + Apo-[carboxylase] → AMP + Holo-[carboxylase] in the cytosol. Biotinyl-5'-AMP:apo-[carboxylase] ligase (AMP-forming) (EC 6.3.4.9, 6.3.4.10, 6.3.4.11, 6.3.4.15), no gene assigned.